Pathway: Glycerolipid metabolism - Takifugu rubripes (torafugu)
KEGG pathway tru00561
Organism: Takifugu rubripes (torafugu) (Eukaryotes > Animals > Fishes > other Teleostei)
The steps and any description are KEGG's general ones. This genome's genes are matched to them by orthology.
Class: Metabolism > Lipid metabolism

Triacylglycerol biosynthesis (module M00089, complete in this genome)
(1) sn-Glycerol 3-phosphate => 1-Acyl-sn-glycerol 3-phosphate. sn-Glycerol 3-phosphate + Acyl-CoA <=> 1-Acyl-sn-glycerol 3-phosphate + CoA (R00851, EC 2.3.1.15). Catalysed by glycerol-3-phosphate O-acyltransferase 1/2: gpam (101063042), gpat2 (101079624); glycerol-3-phosphate O-acyltransferase 3/4: gpat4 (101063608), agpat9l (101064137), gpat3 (101077329).
(2) 1-Acyl-sn-glycerol 3-phosphate => Phosphatidate. Phosphatidate + CoA <=> 1-Acyl-sn-glycerol 3-phosphate + Acyl-CoA (R02241, EC 2.3.1.51). Catalysed by lysophosphatidate acyltransferase: agpat2 (101079283); lysocardiolipin and lysophospholipid acyltransferase: lclat1 (101078144); lysophospholipid acyltransferase 1/2: mboat2a (101064614), mboat1 (101079439); lysophosphatidic acid acyltransferase / lysophosphatidylinositol acyltransferase: agpat3 (101067599), 101074400, 115249554; lysophosphatidiate acyltransferase: agpat5 (101070275).
(3) Phosphatidate => 1,2-Diacyl-sn-glycerol. Phosphatidate + H2O <=> 1,2-Diacyl-sn-glycerol + Orthophosphate (R02239, EC 3.1.3.4). Catalysed by phospholipid phosphatase: 101065874, 101066162, plpp2b (101070467), 101070779, plpp3 (101075847), ppap2d (101077623), plpp1a (101079363); phosphatidate phosphatase LPIN: 101063325, lpin1a (101064440), lpin1b (101072572), lpin2 (101076308), 101078839; diacylglycerol diphosphate phosphatase / phosphatidate phosphatase: plpp5 (101065096), plpp4 (101074109).
(4) 1,2-Diacyl-sn-glycerol => Triacylglycerol. Triacylglycerol + CoA <=> 1,2-Diacyl-sn-glycerol + Acyl-CoA (R02251, EC 2.3.1.20). Catalysed by diacylglycerol O-acyltransferase 1: dgat1b (101072465), dgat1a (101079602); diacylglycerol O-acyltransferase 2: mogat3b (101071223), dgat2 (101079383).

Acylglycerol degradation (module M00098, complete in this genome)
(1) Triacylglycerol => 1,2-Diacyl-sn-glycerol. Triacylglycerol + H2O <=> 1,2-Diacyl-sn-glycerol + Fatty acid (R02250, EC 3.1.1.3). Catalysed by bile salt-stimulated lipase: 101064502, 101069939, 101070169, 115250139; patatin-like phospholipase domain-containing protein 3: pnpla3 (101063598); pancreatic lipase-related protein 1: 101064949; patatin-like phospholipase domain-containing protein 2: pnpla2 (101061643), 101066653, 101066877, pnpla1 (101077770); hepatic triacylglycerol lipase: lipca (101072483); endothelial lipase: lipg (101065931).
(2) 1,2-Diacyl-sn-glycerol => 1-Acylglycerol. 1,2-Diacyl-sn-glycerol + H2O <=> 1-Acylglycerol + Fatty acid (R02687, EC 3.1.1.3). Catalysed by bile salt-stimulated lipase: 101064502, 101069939, 101070169, 115250139; patatin-like phospholipase domain-containing protein 3: pnpla3; pancreatic lipase-related protein 1: 101064949; patatin-like phospholipase domain-containing protein 2: pnpla2, 101066653, 101066877, pnpla1; hepatic triacylglycerol lipase: lipca; endothelial lipase: lipg.
(3) 1-Acylglycerol => Glycerol. 1-Acylglycerol + H2O <=> Glycerol + Fatty acid (R01351, EC 3.1.1.23). Catalysed by acylglycerol lipase: mgll (101068588); abhydrolase domain-containing protein 16A: abhd16a (101073181).

Further reactions
* Glycerol => sn-Glycerol 3-phosphate. ATP + Glycerol <=> ADP + sn-Glycerol 3-phosphate (R00847, EC 2.7.1.30). Catalysed by glycerol kinase: gk (101062018), 101066554.
* 1-Acylglycerol => 1-Acyl-sn-glycerol 3-phosphate. ATP + 1-Acylglycerol <=> ADP + 1-Acyl-sn-glycerol 3-phosphate (R02757, EC 2.7.1.94). Catalysed by acylglycerol kinase: agk (101076046).
* 1-Acylglycerol => 1,2-Diacyl-sn-glycerol. Acyl-CoA + 1-Acylglycerol <=> CoA + 1,2-Diacyl-sn-glycerol (R03755, EC 2.3.1.22). Catalysed by 2-acylglycerol O-acyltransferase 2: mogat3a (101069338), mogat2 (101078703); DGAT1/2-independent enzyme synthesizing storage lipids: tmem68 (101068420).
* 1,2-Diacyl-sn-glycerol => Phosphatidate. ATP + 1,2-Diacyl-sn-glycerol <=> ADP + Phosphatidate (R02240, EC 2.7.1.107). Catalysed by diacylglycerol kinase (ATP): 101068375, dgkab (101068939), dgkaa (101070734), 101070851, dgki (101070925), dgkq (101071318), dgkzb (101072473), si:dkey-172j4.3 (101073787), dgkg (101074769), dgke (101075856).
* Digalactosyl-diacylglycerol => 1,2-Diacyl-3-beta-D-galactosyl-sn-glycerol. Digalactosyl-diacylglycerol + H2O <=> 1,2-Diacyl-3-beta-D-galactosyl-sn-glycerol + D-Galactose (R04470, EC 3.2.1.22). Catalysed by alpha-galactosidase: gla (101073305).
* Triacylglycerol => Fatty acid + 1,2-Diacyl-sn-glycerol. Glycerol + Fatty acid <=> Triacylglycerol (R01350, EC 3.1.1.34). Catalysed by lipoprotein lipase: lpla (101062428), lpl2a (101068642).
* 1-Acylglycerol => 1,2-Diacyl-sn-glycerol. 2,3-Dehydroacyl-CoA + 1-Acylglycerol <=> CoA + 1,2-Diacyl-sn-glycerol (R03756, EC 2.3.1.22). Catalysed by 2-acylglycerol O-acyltransferase 2: mogat3a, mogat2; DGAT1/2-independent enzyme synthesizing storage lipids: tmem68.
* Glycerone => Glycerone phosphate. ATP + Glycerone <=> ADP + Glycerone phosphate (R01011, EC 2.7.1.29). Catalysed by triose/dihydroxyacetone kinase / FAD-AMP lyase (cyclizing): tkfc (101066405).
* Glycerol <=> D-Glyceraldehyde. Glycerol + NAD+ <=> D-Glyceraldehyde + NADH + H+ (R01036, EC 1.1.1.21). Catalysed by aldehyde reductase: 101070998.
* D-Glyceraldehyde <=> D-Glycerate. D-Glyceraldehyde + NAD+ + H2O <=> D-Glycerate + NADH + H+ (R01752, EC 1.2.1.3). Catalysed by aldehyde dehydrogenase (NAD+): aldh3a2b (101064037), aldh16a1 (101064238), 101075052, 101075274, 101077479; aldehyde dehydrogenase family 9 member A1: aldh9a1b (101062653), 101068320; aldehyde dehydrogenase family 7 member A1: aldh7a1 (101066288).
* D-Glycerate => 2-Phospho-D-glycerate. D-Glycerate + ATP <=> 2-Phospho-D-glycerate + ADP (R08572, EC 2.7.1.165). Catalysed by glycerate 2-kinase: glyctk (101075542).
* Glycerol <=> D-Glyceraldehyde. Glycerol + NADP+ <=> D-Glyceraldehyde + NADPH + H+ (R01041, EC 1.1.1.2, 1.1.1.21). Catalysed by alcohol dehydrogenase (NADP+): akr1a1a (101075563), akr1a1b (101077149); aldehyde reductase: 101070998.

Modules complete in this genome
* Acylglycerol degradation (M00098)
* Triacylglycerol biosynthesis (M00089)
